Glycolysis / Gluconeogenesis - Humulus lupulus (common hop)
KEGG pathway hlp00010
Organism: Humulus lupulus (common hop) (Eukaryotes > Plants > Eudicots > Hemp family)
Genes are placed on KEGG's reference pathway by orthology. The organism may not use every step.
Only part of this genome's gene assignments is listed here.
Class: Metabolism > Carbohydrate metabolism

Reactions
  D-Fructose 6-phosphate => D-Fructose 1,6-bisphosphate. ATP + D-Fructose 6-phosphate <=> ADP + D-Fructose 1,6-bisphosphate (R00756, EC 2.7.1.11). Catalysed by 6-phosphofructokinase 1: 133797146.
  D-Glyceraldehyde 3-phosphate <=> 3-Phospho-D-glyceroyl phosphate. D-Glyceraldehyde 3-phosphate + Orthophosphate + NAD+ <=> 3-Phospho-D-glyceroyl phosphate + NADH + H+ (R01061, EC 1.2.1.12). Catalysed by glyceraldehyde 3-phosphate dehydrogenase (phosphorylating): 133779746, 133798676, 133822319, 133825445.
  3-Phospho-D-glycerate <=> 2-Phospho-D-glycerate. 2-Phospho-D-glycerate <=> 3-Phospho-D-glycerate (R01518, EC 5.4.2.11, 5.4.2.12). Catalysed by 2,3-bisphosphoglycerate-independent phosphoglycerate mutase: 133834850; 2,3-bisphosphoglycerate-dependent phosphoglycerate mutase: 133810923.
  Phosphoenolpyruvate => Pyruvate. ATP + Pyruvate <=> ADP + Phosphoenolpyruvate (R00200, EC 2.7.1.40). Catalysed by pyruvate kinase: 133797837, 133803126.
  Oxaloacetate => Phosphoenolpyruvate. ATP + Oxaloacetate <=> ADP + Phosphoenolpyruvate + CO2 (R00341, EC 4.1.1.49). Catalysed by phosphoenolpyruvate carboxykinase (ATP): 133806893.
  Pyruvate + Thiamin diphosphate => 2-(alpha-Hydroxyethyl)thiamine diphosphate. Pyruvate + Thiamin diphosphate <=> 2-(alpha-Hydroxyethyl)thiamine diphosphate + CO2 (R00014, EC 1.2.4.1). Catalysed by pyruvate dehydrogenase E1 component subunit alpha: 133797415.
  2-(alpha-Hydroxyethyl)thiamine diphosphate + Enzyme N6-(lipoyl)lysine <=> [Dihydrolipoyllysine-residue acetyltransferase] S-acetyldihydrolipoyllysine + Thiamin diphosphate (R03270, EC 1.2.4.1). Catalysed by pyruvate dehydrogenase E1 component subunit alpha: 133797415.
  D-Fructose 6-phosphate <=> D-Fructose 1,6-bisphosphate. Diphosphate + D-Fructose 6-phosphate <=> Orthophosphate + D-Fructose 1,6-bisphosphate (R00764, EC 2.7.1.90). Catalysed by diphosphate-dependent phosphofructokinase: 133800893.
  D-Glyceraldehyde 3-phosphate => 3-Phospho-D-glycerate. D-Glyceraldehyde 3-phosphate + NADP+ + H2O <=> 3-Phospho-D-glycerate + NADPH + H+ (R01058, EC 1.2.1.9). Catalysed by glyceraldehyde-3-phosphate dehydrogenase (NADP+): 133782920.
  2,3-Bisphospho-D-glycerate => 2-Phospho-D-glycerate. 2,3-Bisphospho-D-glycerate + H2O <=> 2-Phospho-D-glycerate + Orthophosphate (R09532, EC 3.1.3.80). Catalysed by multiple inositol-polyphosphate phosphatase / 2,3-bisphosphoglycerate 3-phosphatase: 133798171.
  Pyruvate <=> Phosphoenolpyruvate. ATP + Pyruvate + Orthophosphate <=> AMP + Phosphoenolpyruvate + Diphosphate (R00206, EC 2.7.9.1). Catalysed by pyruvate, orthophosphate dikinase: 133819317.
  Acetate => Acetyl-CoA. ATP + Acetate + CoA <=> AMP + Diphosphate + Acetyl-CoA (R00235, EC 6.2.1.1). Catalysed by acetate/butyrate---CoA ligase: 133819510.
  Acetaldehyde <=> Acetate. Acetaldehyde + NAD+ + H2O <=> Acetate + NADH + H+ (R00710, EC 1.2.1.3). Catalysed by aldehyde dehydrogenase family 7 member A1: 133797293.

Modules complete in this genome
  Glycolysis, core module involving three-carbon compounds (M00002)
  Gluconeogenesis, oxaloacetate => fructose-6P (M00003)
  Glycolysis (Embden-Meyerhof pathway), glucose => pyruvate (M00001)
